# Carbon fixation pathways in prokaryotes - Corynebacterium pseudodiphtheriticum
KEGG pathway cpsp00720
Organism: Corynebacterium pseudodiphtheriticum (Prokaryotes > Bacteria > Actinomycetota > Corynebacterium)
The steps and any description are KEGG's general ones. This genome's genes are matched to them by orthology.
Only part of this genome's gene assignments is listed here.
Class: Metabolism > Energy metabolism

Carbon fixation is an important pathway for autotrophs living in various environments. Plants and cyanobacteria fix CO2 as organic compounds using solar energy mainly by the reductive pentose phosphate cycle (also called Calvin cycle, Calvin-Benson cycle, or Calvin-Benson-Bassham cycle). There are, at least, five additional carbon fixation pathways known to exist in autotrophic bacteria and archaea, which differ in reducing compounds, energy source, and oxygen sensitivity of enzymes. (i) The reductive citric acid cycle (Arnon-Buchanan cycle) is found in microaerophiles and anaerobes, such as green sulfur bacteria. In one complete turn of this cycle, four molecules of CO2 are fixed by the enzymes that are sensitive to oxygen, resulting in the production of one molecule of oxaloacetate, which is itself an intermediate of the cycle. (ii) The reductive acetyl-CoA pathway (Wood-Ljungdahl pathway) is found in strictly anaerobic bacteria and archaea (Proteobacteria, Planctomycetes, Spirochaetes, and Euryarchaeota), some of which are methane-forming. A bifunctional enzyme, carbon monoxide dehydrogenase/acetyl-CoA synthase, catalyzes the reactions from CO2 to CO and from CO2 to a methyl group, and then to generate acetyl-CoA. (iii) The 3-hydroxypropionate bicycle is found in some green non-sulphur bacteria of the family Chloroflexaceae. In one complete turn of this bicycle, three molecules of bicarbonate are converted into one molecule of pyruvate. In addition, this bicycle provides the secondary benefit of useful intermediates for biosynthesis: acetyl-CoA, glyoxylate, and succinyl-CoA. (iv) The hydroxypropionate-hydroxybutyrate cycle is found in aerobic Crenarchaeota, Acidianus, Metallosphaera, and Sulfolobales. Some of the intermediates and the carboxylation reactions are the same as in the 3-hydroxypropionate bicycle. One complete turn of this cycle generates two molecules of acetyl-CoA, one of which is reutilized in the the cycle and the other is removed for cell material biosynthesis. (v) The dicarboxylate-hydroxybutyrate cycle was named after its intermediates: succinate (a kind of dicarboxylate) and hydroxybutyrate. This cycle has been found only in Ignicoccus hospitals, a strictly anaerobic hyperthermophilic archaea. Recent genome study suggests that this cycle may exist in Desulfurococcales (to which Ignicoccus belongs) and Thermoproteales (a taxon close to the origin of archaea). The first half of the cycle, from acetyl-CoA to succinate-CoA, corresponds to the reductive citric acid cycle and the latter half of the cycle, from succinate-CoA to two molecules of acetyl-CoA, corresponds to the hydroxypropionate-hydroxybutyrate cycle.

## Reactions
  Succinate <=> Fumarate. Quinone + Succinate <=> Hydroquinone + Fumarate (R02164, EC 1.3.5.1). Catalysed by succinate dehydrogenase flavoprotein subunit: L9H27_09245; succinate dehydrogenase iron-sulfur subunit: L9H27_09240; succinate dehydrogenase cytochrome b subunit: L9H27_09250.
  Fumarate <=> (S)-Malate. (S)-Malate <=> Fumarate + H2O (R01082, EC 4.2.1.2). Catalysed by fumarate hydratase, class II: L9H27_03975.
  Acetoacetyl-CoA => Acetyl-CoA. 2 Acetyl-CoA <=> CoA + Acetoacetyl-CoA (R00238, EC 2.3.1.9). Catalysed by acetyl-CoA C-acetyltransferase: L9H27_01130, L9H27_02825, L9H27_04675.
  Pyruvate => Oxaloacetate. ATP + Pyruvate + HCO3- <=> ADP + Orthophosphate + Oxaloacetate (R00344, EC 6.4.1.1). Catalysed by pyruvate carboxylase: L9H27_08060.
  Succinate => Succinyl-CoA. ATP + Succinate + CoA <=> ADP + Orthophosphate + Succinyl-CoA (R00405, EC 6.2.1.5). Catalysed by succinyl-CoA synthetase alpha subunit: sucD (L9H27_09955); succinyl-CoA synthetase beta subunit: sucC (L9H27_09960).
  2-Oxoglutarate => Isocitrate. Isocitrate + NADP+ <=> 2-Oxoglutarate + CO2 + NADPH + H+ (R00267, EC 1.1.1.42). Catalysed by isocitrate dehydrogenase: L9H27_08140.
  Isocitrate => cis-Aconitate. Isocitrate <=> cis-Aconitate + H2O (R01900, EC 4.2.1.3). Catalysed by aconitate hydratase A / 2-methylisocitrate dehydratase: can (L9H27_05415).
  cis-Aconitate => Citrate. Citrate <=> cis-Aconitate + H2O (R01325, EC 4.2.1.3). Catalysed by aconitate hydratase A / 2-methylisocitrate dehydratase: can.
  Formate + Tetrahydrofolate => 10-Formyltetrahydrofolate. Tetrahydrofolate + Formate + ATP <=> ADP + Orthophosphate + 10-Formyltetrahydrofolate (R00943, EC 6.3.4.3). Catalysed by formate--tetrahydrofolate ligase: L9H27_05310.
  10-Formyltetrahydrofolate => 5,10-Methenyltetrahydrofolate. 5,10-Methenyltetrahydrofolate + H2O <=> 10-Formyltetrahydrofolate + H+ (R01655, EC 3.5.4.9). Catalysed by methylenetetrahydrofolate dehydrogenase (NADP+) / methenyltetrahydrofolate cyclohydrolase: L9H27_08175.
  5,10-Methenyltetrahydrofolate => 5,10-Methylenetetrahydrofolate. 5,10-Methylenetetrahydrofolate + NADP+ <=> 5,10-Methenyltetrahydrofolate + NADPH (R01220, EC 1.5.1.5). Catalysed by methylenetetrahydrofolate dehydrogenase (NADP+) / methenyltetrahydrofolate cyclohydrolase: L9H27_08175.
  5,10-Methylenetetrahydrofolate => 5-Methyltetrahydrofolate. 5-Methyltetrahydrofolate + NAD+ <=> 5,10-Methylenetetrahydrofolate + NADH + H+ (R07168, EC 1.5.1.54). Catalysed by methylenetetrahydrofolate reductase (NADH): L9H27_00095.
